Pathway: Fatty acid elongation - Chelonia mydas (green sea turtle)
KEGG pathway cmy00062
Organism: Chelonia mydas (green sea turtle) (Eukaryotes > Animals > Reptiles > Testudines)
Projected from a reference pathway through KEGG orthologs, so not all of it need apply to this organism.
Class: Metabolism > Lipid metabolism

## Fatty acid elongation in mitochondria (module M00085, complete in this genome)
1) Acyl-CoA + Acetyl-CoA => 3-Oxoacyl-CoA. Acyl-CoA + Acetyl-CoA <=> CoA + 3-Oxoacyl-CoA (R00391, EC 2.3.1.16). Catalysed by acetyl-CoA acyltransferase 2: ACAA2 (102938453); acetyl-CoA acyltransferase: HADHB (102938987).
2) 3-Oxoacyl-CoA <=> (3S)-3-Hydroxyacyl-CoA. (3S)-3-Hydroxyacyl-CoA + NAD+ <=> 3-Oxoacyl-CoA + NADH + H+ (R01778, EC 1.1.1.211, 1.1.1.35). Catalysed by 3-hydroxyacyl-CoA dehydrogenase: HADH (102929959); enoyl-CoA hydratase / long-chain 3-hydroxyacyl-CoA dehydrogenase: HADHA (102938765).
3) (3S)-3-Hydroxyacyl-CoA <=> trans-2,3-Dehydroacyl-CoA. (3S)-3-Hydroxyacyl-CoA <=> trans-2,3-Dehydroacyl-CoA + H2O (R02685, EC 4.2.1.17). Catalysed by enoyl-CoA hydratase: ECHS1 (102934831); enoyl-CoA hydratase / long-chain 3-hydroxyacyl-CoA dehydrogenase: HADHA.
4) trans-2,3-Dehydroacyl-CoA => Acyl-CoA. Acyl-CoA + NADP+ <=> trans-2,3-Dehydroacyl-CoA + NADPH + H+ (R07162, EC 1.3.1.38). Catalysed by mitochondrial enoyl-[acyl-carrier protein] reductase / trans-2-enoyl-CoA reductase: MECR (102931172).
5) From the substrate of step 1: Butanoyl-CoA + Acetyl-CoA => 3-Oxohexanoyl-CoA. Acetyl-CoA + Butanoyl-CoA <=> CoA + 3-Oxohexanoyl-CoA (R01177, EC 2.3.1.16). Catalysed by acetyl-CoA acyltransferase 2: ACAA2; acetyl-CoA acyltransferase: HADHB.
6) 3-Oxohexanoyl-CoA <=> (S)-Hydroxyhexanoyl-CoA. (S)-Hydroxyhexanoyl-CoA + NAD+ <=> 3-Oxohexanoyl-CoA + NADH + H+ (R04748, EC 1.1.1.211, 1.1.1.35). Catalysed by 3-hydroxyacyl-CoA dehydrogenase: HADH; enoyl-CoA hydratase / long-chain 3-hydroxyacyl-CoA dehydrogenase: HADHA.
7) (S)-Hydroxyhexanoyl-CoA <=> trans-Hex-2-enoyl-CoA. (S)-Hydroxyhexanoyl-CoA <=> trans-Hex-2-enoyl-CoA + H2O (R04749, EC 4.2.1.17). Catalysed by enoyl-CoA hydratase: ECHS1; enoyl-CoA hydratase / long-chain 3-hydroxyacyl-CoA dehydrogenase: HADHA.
8) trans-Hex-2-enoyl-CoA => Hexanoyl-CoA. trans-Hex-2-enoyl-CoA + NADPH + H+ <=> Hexanoyl-CoA + NADP+ (R06985, EC 1.3.1.38). Catalysed by mitochondrial enoyl-[acyl-carrier protein] reductase / trans-2-enoyl-CoA reductase: MECR.
9) Hexanoyl-CoA + Acetyl-CoA => 3-Oxooctanoyl-CoA. Hexanoyl-CoA + Acetyl-CoA <=> CoA + 3-Oxooctanoyl-CoA (R04747, EC 2.3.1.16). Catalysed by acetyl-CoA acyltransferase 2: ACAA2; acetyl-CoA acyltransferase: HADHB.
10) 3-Oxooctanoyl-CoA <=> (S)-3-Hydroxyoctanoyl-CoA. (S)-3-Hydroxyoctanoyl-CoA + NAD+ <=> 3-Oxooctanoyl-CoA + NADH + H+ (R04745, EC 1.1.1.211, 1.1.1.35). Catalysed by 3-hydroxyacyl-CoA dehydrogenase: HADH; enoyl-CoA hydratase / long-chain 3-hydroxyacyl-CoA dehydrogenase: HADHA.
11) (S)-3-Hydroxyoctanoyl-CoA <=> trans-Oct-2-enoyl-CoA. (S)-3-Hydroxyoctanoyl-CoA <=> trans-Oct-2-enoyl-CoA + H2O (R04746, EC 4.2.1.17). Catalysed by enoyl-CoA hydratase: ECHS1; enoyl-CoA hydratase / long-chain 3-hydroxyacyl-CoA dehydrogenase: HADHA.
12) trans-Oct-2-enoyl-CoA => Octanoyl-CoA. Octanoyl-CoA + NADP+ <=> trans-Oct-2-enoyl-CoA + NADPH + H+ (R03776, EC 1.3.1.38). Catalysed by mitochondrial enoyl-[acyl-carrier protein] reductase / trans-2-enoyl-CoA reductase: MECR.
13) Octanoyl-CoA + Acetyl-CoA => 3-Oxodecanoyl-CoA. Octanoyl-CoA + Acetyl-CoA <=> CoA + 3-Oxodecanoyl-CoA (R03778, EC 2.3.1.16). Catalysed by acetyl-CoA acyltransferase 2: ACAA2; acetyl-CoA acyltransferase: HADHB.
14) 3-Oxodecanoyl-CoA <=> (S)-Hydroxydecanoyl-CoA. (S)-Hydroxydecanoyl-CoA + NAD+ <=> 3-Oxodecanoyl-CoA + NADH + H+ (R04743, EC 1.1.1.211, 1.1.1.35). Catalysed by 3-hydroxyacyl-CoA dehydrogenase: HADH; enoyl-CoA hydratase / long-chain 3-hydroxyacyl-CoA dehydrogenase: HADHA.
15) (S)-Hydroxydecanoyl-CoA <=> trans-Dec-2-enoyl-CoA. (S)-Hydroxydecanoyl-CoA <=> trans-Dec-2-enoyl-CoA + H2O (R04744, EC 4.2.1.17). Catalysed by enoyl-CoA hydratase: ECHS1; enoyl-CoA hydratase / long-chain 3-hydroxyacyl-CoA dehydrogenase: HADHA.
16) trans-Dec-2-enoyl-CoA => Decanoyl-CoA. Decanoyl-CoA + NADP+ <=> trans-Dec-2-enoyl-CoA + NADPH + H+ (R04753, EC 1.3.1.38). Catalysed by mitochondrial enoyl-[acyl-carrier protein] reductase / trans-2-enoyl-CoA reductase: MECR.
17) Decanoyl-CoA + Acetyl-CoA => 3-Oxododecanoyl-CoA. Decanoyl-CoA + Acetyl-CoA <=> CoA + 3-Oxododecanoyl-CoA (R04742, EC 2.3.1.16). Catalysed by acetyl-CoA acyltransferase 2: ACAA2; acetyl-CoA acyltransferase: HADHB.
18) 3-Oxododecanoyl-CoA <=> (S)-3-Hydroxydodecanoyl-CoA. (S)-3-Hydroxydodecanoyl-CoA + NAD+ <=> 3-Oxododecanoyl-CoA + NADH + H+ (R04741, EC 1.1.1.211, 1.1.1.35). Catalysed by 3-hydroxyacyl-CoA dehydrogenase: HADH; enoyl-CoA hydratase / long-chain 3-hydroxyacyl-CoA dehydrogenase: HADHA.
19) (S)-3-Hydroxydodecanoyl-CoA <=> 2-trans-Dodecenoyl-CoA. (S)-3-Hydroxydodecanoyl-CoA <=> 2-trans-Dodecenoyl-CoA + H2O (R04170, EC 4.2.1.17). Catalysed by enoyl-CoA hydratase: ECHS1; enoyl-CoA hydratase / long-chain 3-hydroxyacyl-CoA dehydrogenase: HADHA.
20) 2-trans-Dodecenoyl-CoA => Lauroyl-CoA. Lauroyl-CoA + NADP+ <=> 2-trans-Dodecenoyl-CoA + NADPH + H+ (R03856, EC 1.3.1.38). Catalysed by mitochondrial enoyl-[acyl-carrier protein] reductase / trans-2-enoyl-CoA reductase: MECR.
21) Lauroyl-CoA + Acetyl-CoA => 3-Oxotetradecanoyl-CoA. Lauroyl-CoA + Acetyl-CoA <=> CoA + 3-Oxotetradecanoyl-CoA (R03858, EC 2.3.1.16). Catalysed by acetyl-CoA acyltransferase 2: ACAA2; acetyl-CoA acyltransferase: HADHB.
22) 3-Oxotetradecanoyl-CoA <=> (S)-3-Hydroxytetradecanoyl-CoA. (S)-3-Hydroxytetradecanoyl-CoA + NAD+ <=> 3-Oxotetradecanoyl-CoA + NADH (R04739, EC 1.1.1.211, 1.1.1.35). Catalysed by 3-hydroxyacyl-CoA dehydrogenase: HADH; enoyl-CoA hydratase / long-chain 3-hydroxyacyl-CoA dehydrogenase: HADHA.
23) (S)-3-Hydroxytetradecanoyl-CoA <=> trans-Tetradec-2-enoyl-CoA. (S)-3-Hydroxytetradecanoyl-CoA <=> trans-Tetradec-2-enoyl-CoA + H2O (R04740, EC 4.2.1.17). Catalysed by enoyl-CoA hydratase: ECHS1; enoyl-CoA hydratase / long-chain 3-hydroxyacyl-CoA dehydrogenase: HADHA.
24) trans-Tetradec-2-enoyl-CoA => Tetradecanoyl-CoA. Tetradecanoyl-CoA + NADP+ <=> trans-Tetradec-2-enoyl-CoA + NADPH + H+ (R03989, EC 1.3.1.38). Catalysed by mitochondrial enoyl-[acyl-carrier protein] reductase / trans-2-enoyl-CoA reductase: MECR.
25) Tetradecanoyl-CoA + Acetyl-CoA => 3-Oxopalmitoyl-CoA. Tetradecanoyl-CoA + Acetyl-CoA <=> CoA + 3-Oxopalmitoyl-CoA (R03991, EC 2.3.1.16). Catalysed by acetyl-CoA acyltransferase 2: ACAA2; acetyl-CoA acyltransferase: HADHB.
26) 3-Oxopalmitoyl-CoA <=> (S)-3-Hydroxyhexadecanoyl-CoA. (S)-3-Hydroxyhexadecanoyl-CoA + NAD+ <=> 3-Oxopalmitoyl-CoA + NADH + H+ (R04737, EC 1.1.1.211, 1.1.1.35). Catalysed by 3-hydroxyacyl-CoA dehydrogenase: HADH; enoyl-CoA hydratase / long-chain 3-hydroxyacyl-CoA dehydrogenase: HADHA.
27) (S)-3-Hydroxyhexadecanoyl-CoA <=> trans-Hexadec-2-enoyl-CoA. (S)-3-Hydroxyhexadecanoyl-CoA <=> trans-Hexadec-2-enoyl-CoA + H2O (R04738, EC 4.2.1.17). Catalysed by enoyl-CoA hydratase: ECHS1; enoyl-CoA hydratase / long-chain 3-hydroxyacyl-CoA dehydrogenase: HADHA.
28) trans-Hexadec-2-enoyl-CoA => Palmitoyl-CoA. Palmitoyl-CoA + NADP+ <=> trans-Hexadec-2-enoyl-CoA + NADPH + H+ (R01278, EC 1.3.1.38). Catalysed by mitochondrial enoyl-[acyl-carrier protein] reductase / trans-2-enoyl-CoA reductase: MECR.

## Further reactions
  Palmitoyl-CoA => Hexadecanoic acid. Palmitoyl-CoA + H2O <=> CoA + Hexadecanoic acid (R01274, EC 3.1.2.2, 3.1.2.22). Catalysed by acyl-coenzyme A thioesterase 1/2/4: 102929521, 102935513, 102943760; palmitoyl-protein thioesterase: PPT1 (102945976); acyl-coenzyme A thioesterase 7: ACOT7 (102930522).
  Malonyl-CoA + Very-long-chain acyl-CoA => Very-long-chain 3-oxoacyl-CoA. Very-long-chain acyl-CoA + Malonyl-CoA <=> Very-long-chain 3-oxoacyl-CoA + CO2 + CoA (R10825, EC 2.3.1.199). Catalysed by elongation of very long chain fatty acids protein 6: ELOVL6 (102933307), ELOVL3 (102943907); elongation of very long chain fatty acids protein 2: ELOVL2 (102930723); elongation of very long chain fatty acids protein 5: ELOVL5 (102933860); elongation of very long chain fatty acids protein 1: ELOVL1 (102936820); elongation of very long chain fatty acids protein 4: 102932502, ELOVL4 (102939512); elongation of very long chain fatty acids protein 7: ELOVL7 (102936627).
  Very-long-chain 3-oxoacyl-CoA => Very-long-chain (3R)-3-hydroxyacyl-CoA. Very-long-chain (3R)-3-hydroxyacyl-CoA + NADP+ <=> Very-long-chain 3-oxoacyl-CoA + NADPH + H+ (R10826, EC 1.1.1.330). Catalysed by 17beta-estradiol 17-dehydrogenase / very-long-chain 3-oxoacyl-CoA reductase: HSD17B12 (102938030), 102939820.
  Very-long-chain (3R)-3-hydroxyacyl-CoA => Very-long-chain trans-2,3-dehydroacyl-CoA. Very-long-chain (3R)-3-hydroxyacyl-CoA <=> Very-long-chain trans-2,3-dehydroacyl-CoA + H2O (R10827, EC 4.2.1.134). Catalysed by very-long-chain (3R)-3-hydroxyacyl-CoA dehydratase: HACD1 (102932870), HACD2 (102935203), HACD4 (102940963), HACD3 (102942131).
  Very-long-chain trans-2,3-dehydroacyl-CoA => Long-chain acyl-CoA. Very-long-chain acyl-CoA + NADP+ <=> Very-long-chain trans-2,3-dehydroacyl-CoA + NADPH + H+ (R10828, EC 1.3.1.93). Catalysed by very-long-chain enoyl-CoA reductase: TECR (102929357), 102931932.
  Long-chain acyl-CoA => Long-chain fatty acid. Long-chain acyl-CoA + H2O <=> Long-chain fatty acid + CoA (R09450, EC 3.1.2.2). Catalysed by acyl-coenzyme A thioesterase 1/2/4: 102929521, 102935513, 102943760; acyl-coenzyme A thioesterase THEM4: 102930379; acyl-coenzyme A thioesterase 7: ACOT7; acyl-coenzyme A thioesterase MBLAC2: MBLAC2 (102932492).

## Modules complete in this genome
  Fatty acid elongation in endoplasmic reticulum (M00415)
  Fatty acid elongation in mitochondria (M00085)
